A KEGG organism pathway
Organism: Treponema brennaborense (Prokaryotes > Bacteria > Spirochaetota > Treponema)
The steps and any description are KEGG's general ones. This genome's genes are matched to them by orthology.
Only part of this genome's gene assignments is listed here.

## Interactions and regulation (reference wiring, genes placed by orthology)
- Key: -> activation, -| inhibition, => induced expression, =| repressed expression, --- binding, -+- dissociation, ..> indirect effect, -/- lost interaction, ... state change.
- Orthophosphate is linked to Trebr_0169 [pstS] (relation type not given)
- Thiamine is linked to Trebr_1682 [thiP] (relation type not given)
- L-Arginine/L-Lysine/L-Histidine is linked to Trebr_0755 [artP] (relation type not given)
- Ciprofloxacin/Norfloxacin/Moxifloxacin is linked to the complex of Trebr_1816 [fluoroquinolone transport system permease protein] + Trebr_1815 [fluoroquinolone transport system permease protein] (relation type not given)
- Galactose oligosaccharide/Cyclomaltodextrin/Maltodextrin is linked to the complex of Trebr_0688 [ganQ] + Trebr_0687 [ganP] (relation type not given)
- Melibiose/Raffinose/Isomaltotriose is linked to the complex of Trebr_0325 [msmG]/Trebr_1920 [msmG] + Trebr_1678 [msmF] + Trebr_0323 [msmE]/Trebr_2019 [msmE]/Trebr_2020 [msmE] (relation type not given)
- Lactose/L-Arabinose is linked to Trebr_0120 [lacE] (relation type not given)
- Aldotetraouronic acid is linked to the complex of Trebr_0468 [lplC]/Trebr_2485 [lplC] + Trebr_0021 [lplB] + Trebr_0469 [lplA] (relation type not given)
- N-Acetyl-D-glucosamine is linked to the complex of Trebr_2351 [ngcF] + Trebr_2350 [ngcE] (relation type not given)
- Adenosine/Inosine/Uridine is linked to Trebr_1263 [nupA] (relation type not given)
- Zinc cation is linked to Trebr_1247 [znuA] (relation type not given)
- Methyl beta-D-galactoside is linked to Trebr_1083 [mglB] (relation type not given)
- AI-2/D-Ribose/D-Xylose is linked to Trebr_1233 [rbsB] (relation type not given)
- Biotin is linked to Trebr_0545 [ecfT] (relation type not given)
- Riboflavin is linked to the complex of Trebr_0572 [rfuC] + Trebr_0573 [rfuD] (relation type not given)

## Genes
- Trebr_0169: phosphate binding protein [K02040]
- Trebr_1682: ABC-type transporter, integral membrane subunit [K02063]
- Trebr_1247: ABC-type metal ion transporter, periplasmic subunit [K09815]
- Trebr_0323: extracellular solute-binding protein family 1 [K10117]
- Trebr_2019: extracellular solute-binding protein family 1 [K10117]
- Trebr_2020: extracellular solute-binding protein family 1 [K10117]
- Trebr_1678: ABC-type transporter, integral membrane subunit [K10118]
- Trebr_0325: ABC-type transporter, integral membrane subunit [K10119]
- Trebr_1920: ABC-type transporter, integral membrane subunit [K10119]
- Trebr_0120: extracellular solute-binding protein family 1 [K10188]
- Trebr_2350: N-acetylglucosamine transport system substrate-binding protein [K10200]
- Trebr_2351: N-acetylglucosamine transport system permease protein [K10201]
- Trebr_1233: periplasmic binding protein/LacI transcriptional regulator [K10439]
- Trebr_1083: galactose/glucose-binding lipoprotein [K10540]
- Trebr_1032: Xenobiotic-transporting ATPase [K14699; EC 7.-.-.-]
- Trebr_1451: Xenobiotic-transporting ATPase [K14699; EC 7.-.-.-]
- Trebr_0687: ABC-type transporter, integral membrane subunit [K15771]
- Trebr_0688: ABC-type transporter, integral membrane subunit [K15772]
- Trebr_0545: ABC-type transporter, integral membrane subunit [K16785]
- Trebr_1815: hypothetical protein [K16905]
- Trebr_1816: fluoroquinolone transport system permease protein [K16906]
- Trebr_0469: extracellular solute-binding protein family 1 [K17318]
- Trebr_0021: ABC-type transporter, integral membrane subunit [K17319]
- Trebr_0468: ABC-type transporter, integral membrane subunit [K17320]
- Trebr_2485: ABC-type transporter, integral membrane subunit [K17320]
- Trebr_1789: Xenobiotic-transporting ATPase [K18887]
- Trebr_0755: ABC-type transporter, periplasmic subunit family 3 [K23059]
- Trebr_0572: ABC-type transporter, integral membrane subunit [K23511]
- Trebr_0573: ABC-type transporter, integral membrane subunit [K23512]
- Trebr_1263: Monosaccharide-transporting ATPase [K23537]

Name of this pathway: ABC transporters - Treponema brennaborense
KEGG pathway tbe02010
Class: Environmental Information Processing > Membrane transport

The ATP-binding cassette (ABC) transporters form one of the largest known protein families, and are widespread in bacteria, archaea, and eukaryotes. They couple ATP hydrolysis to active transport of a wide variety of substrates such as ions, sugars, lipids, sterols, peptides, proteins, and drugs. The structure of a prokaryotic ABC transporter usually consists of three components; typically two integral membrane proteins each having six transmembrane segments, two peripheral proteins that bind and hydrolyze ATP, and a periplasmic (or lipoprotein) substrate-binding protein. Many of the genes for the three components form operons as in fact observed in many bacterial and archaeal genomes. On the other hand, in a typical eukaryotic ABC transporter, the membrane spanning protein and the ATP-binding protein are fused, forming a multi-domain protein with the membrane-spanning domain (MSD) and the nucleotide-binding domain (NBD).
